L-arginine degradation via AST pathway in Pseudomyxococcus hansupus

Class: Amino-acid degradation. Proteins placed by automatic annotation (unreviewed entries).

Other members. Genes: A176_005912 (A0A0H4X607)
